Aqp10
Organism: Rattus norvegicus (translated from human by orthology)
Identifier: A0A8I6A7W7

Regulation collected from pathway and interaction resources:
1. Foxp3 regulates transcription of Aqp10 [HTRIdb; PMID 20554955]